TRNA-queuosine biosynthesis in Sinorhizobium sojae CCBAU 05684

Class: tRNA modification. Proteins placed by automatic annotation (unreviewed entries).

Member: preQ1 synthase (EC 1.7.1.13). Genes: queF (SJ05684_c24310, A0A249PD74)
  7-aminomethyl-7-carbaguanine + 2 NADP(+) = 7-cyano-7-carbaguanine + 2 NADPH + 3 H(+) [RHEA:13409]
Member: tRNA-guanosine(34) preQ1 transglycosylase (EC 2.4.2.29). Genes: tgt (SJ05684_c15480, A0A249PAL8)
  7-aminomethyl-7-carbaguanine + guanosine(34) in tRNA = 7-aminomethyl-7-carbaguanosine(34) in tRNA + guanine [RHEA:24104]
Member: S-adenosylmethionine:tRNA ribosyltransferase-isomerase (EC 2.4.99.17). Genes: queA (SJ05684_c15490, A0A249PAQ4)
  7-aminomethyl-7-carbaguanosine(34) in tRNA + S-adenosyl-L-methionine = epoxyqueuosine(34) in tRNA + adenine + L-methionine + 2 H(+) [RHEA:32155]
Member: epoxyqueuosine reductase (EC 1.17.99.6). Genes: queG (SJ05684_c36630, A0A249PH05)
  epoxyqueuosine(34) in tRNA + AH2 = queuosine(34) in tRNA + A + H2O [RHEA:32159]
